Organism: Drosophila melanogaster

Inferred computationally, by protein orthology, from the curated human pathway; names of forms and residue numbers follow that pathway's proteins.

Steps (the source gives no order; links and order are inferred where one step's product is used by another):

Reaction 1: PPM1D dephosphorylates RUNX2
Reaction: p-S432-RUNX2:CBFB + H2O => RUNX2:CBFB + PPi
Location: nucleoplasm
Catalyst: Pp2C1, protein serine/threonine kinase activity (EC 2.7.11.-)
Where:
  p-S432-RUNX2:CBFB = complex of Bgb, p-S432-RUNX2
  p-S432-RUNX2 = any of Homologues of p-S432-RUNX2-P1, Homologues of p-S418-RUNX2-P2
  Homologues of p-S432-RUNX2-P1 = any of phospho-RunxA(1-521) {O-phospho-L-serine at 432}, phospho-run(1-521) {O-phospho-L-serine at 432}, phospho-RunxB(1-521) {O-phospho-L-serine at 432}, phospho-lz(1-521) {O-phospho-L-serine at 432}
  Homologues of p-S418-RUNX2-P2 = any of phospho-RunxA(1-507) {O-phospho-L-serine at 418}, phospho-run(1-507) {O-phospho-L-serine at 418}, phospho-RunxB(1-507) {O-phospho-L-serine at 418}, phospho-lz(1-507) {O-phospho-L-serine at 418}
  RUNX2:CBFB = complex of Bgb, RUNX2
  RUNX2 = any of Homologues of RUNX2-P1, Homologues of RUNX2-P2
  Homologues of RUNX2-P1 = any of RunxA(1-521), run(1-521), RunxB(1-521), lz(1-521)
  Homologues of RUNX2-P2 = any of RunxA(1-507), run(1-507), RunxB(1-507), lz(1-507)
PMID: 22544321, 22065775
Followed by: step 2, step 3

Reaction 2: CDK4 phosphorylates RUNX2
Reaction: RUNX2:CBFB + ATP => ADP + p-S451-RUNX2:CBFB
Location: nucleoplasm
Catalyst: CDK4:CCND1, cyclin-dependent protein serine/threonine kinase activity (active unit: CDK4) (EC 2.7.11.22)
Where:
  p-S451-RUNX2:CBFB = complex of Bgb, p-S451-RUNX2
  p-S451-RUNX2 = any of Homologues of p-S465-RUNX2-P1, Homologues of p-S451-RUNX2-P2
  Homologues of p-S465-RUNX2-P1 = any of phospho-RunxA(1-521) {O-phospho-L-serine at 465}, phospho-run(1-521) {O-phospho-L-serine at 465}, phospho-RunxB(1-521) {O-phospho-L-serine at 465}, phospho-lz(1-521) {O-phospho-L-serine at 465}
  Homologues of p-S451-RUNX2-P2 = any of phospho-RunxA(1-507) {O-phospho-L-serine at 451}, phospho-run(1-507) {O-phospho-L-serine at 451}, phospho-RunxB(1-507) {O-phospho-L-serine at 451}, phospho-lz(1-507) {O-phospho-L-serine at 451}
  CDK4:CCND1 = complex of CDK4, CycD(1-295)
PMID: 21984813, 16613857, 21913213, 19351720, 12231506
Follows, from another pathway: Formation of CDK4/6:CCND complexes

Reaction 3: CDK1 phosphorylates RUNX2
Reaction: RUNX2:CBFB + ATP => ADP + p-S451-RUNX2:CBFB
Location: nucleoplasm
Catalyst: CCNB1:p-T161-CDK1, cyclin-dependent protein serine/threonine kinase activity (EC 2.7.11.22)
Where:
  CCNB1:p-T161-CDK1 = complex of p-T161-CDK1 (Cdk1), CycB(1-433)
  p-T161-CDK1 (Cdk1): with O-phospho-L-threonine at 161
PMID: 16407259, 17171635
Follows, from another pathway: Dephosphorylation of nuclear Cyclin B1:phospho-Cdc2 (Thr 14, Tyr15) complexes by Cdc25 phosphatases

Reaction 4: RUNX2 binds SOX9
Reaction: Sox100B(1-509) + RUNX2 => RUNX2:SOX9
Location: nucleoplasm
Where:
  RUNX2:SOX9 = complex of Sox100B(1-509), RUNX2
PMID: 17142326

Participating genes (sub-pathways included) (59): Bgb, Cdk1, Cdk4, Cul1, CycB, CycD, ERR, Mad, Med, Pp2C1, Prosalpha1, Prosalpha2, Prosalpha3, Prosalpha4, Prosalpha4T1, Prosalpha4T2, Prosalpha5, Prosalpha6, Prosalpha7, Prosbeta1, Prosbeta2, Prosbeta3, Prosbeta4, Prosbeta5, Prosbeta7, Roc1a, RpL40, RpS27A, Rpn1, Rpn11, Rpn12, Rpn13, Rpn2, Rpn3, Rpn5, Rpn6, Rpn7, Rpn8, Rpn9, Rpt1, Rpt2, Rpt3, Rpt4, Rpt5, Rpt6, RunxA, RunxB, STUB1, Skp2, SkpA, Sox100B, Ubi-p5E, Ubi-p63E, eg, kni, knrl, lark, lz, run

Pathway: Transcriptional regulation by RUNX2
Reactome R-DME-8878166

Part of: Generic Transcription Pathway
Contains the pathways:
- Regulation of RUNX2 expression and activity
- RUNX2 regulates bone development

PMID: 26404249, 12434152, 10572046, 15703179, 9182762, 22422618, 11545733, 27317874, 26967290, 9794229, 22189971, 16115867, 26060017, 18438928, 16000302, 18625716, 25592647, 7891679, 10215629, 19020999, 27272193, 21931630, 12434156, 11857736, 22189423, 23389849, 23403054, 12000792, 10816326, 21913213, 19179305, 15030764, 24924170, 10911365, 18767962, 15107406, 24479521, 17142326, 11230154